One subsystem of EMBL GEMs Bacillus soli NBRC 102451, a genome-scale metabolic model of Bacillus soli NBRC 102451: 3 reactions and 4 genes.
The model file names no subsystems; reactions are grouped by the subsystem or pathway that their identifiers have in BiGG, VMH, KEGG or MetaCyc, so a group may be only a fragment of its pathway.

- ATP + CoA + Hexadecanoate (n-C16:0) → AMP + Palmitoyl-CoA (n-C16:0CoA) + Diphosphate in the cytosol. Fatty acid  CoA ligase  hexadecanoate (EC 6.2.1.3), encoded by WP_066061953.1 or WP_066063648.1 or WP_066067542.1 or WP_066068395.1.
- ATP + CoA + Hexadecenoate (n-C16:1) → AMP + Hexadecenoyl-CoA (n-C16:1CoA) + Diphosphate in the cytosol. Fatty acid  CoA ligase  hexadecenoate, encoded by WP_066061953.1 or WP_066063648.1 or WP_066068395.1.
- ATP + CoA + Octadecenoate (n-C18:1) → AMP + Octadecenoyl-CoA (n-C18:1CoA) + Diphosphate in the cytosol. Fatty acid  CoA ligase  octadecenoate, encoded by WP_066061953.1 or WP_066063648.1 or WP_066068395.1.

Genes: WP_066061953.1, WP_066063648.1, WP_066067542.1, WP_066068395.1

Subsystem: Fatty acid activation